Pathway: N-Glycan biosynthesis - Cheilinus undulatus (humphead wrasse)
KEGG pathway cud00510
Organism: Cheilinus undulatus (humphead wrasse) (Eukaryotes > Animals > Fishes > other Teleostei)
Projected from a reference pathway through KEGG orthologs, so not all of it need apply to this organism.
Class: Metabolism > Glycan biosynthesis and metabolism

[N-glycan precursor biosynthesis (module M00055, complete in this genome)]
Step 1: Dolichyl phosphate => N-Acetyl-D-glucosaminyldiphosphodolichol. UDP-N-acetyl-alpha-D-glucosamine + Dolichyl phosphate <=> UMP + N-Acetyl-D-glucosaminyldiphosphodolichol (R05969, EC 2.7.8.15). Catalysed by UDP-N-acetylglucosamine--dolichyl-phosphate N-acetylglucosaminephosphotransferase: dpagt1 (121519347).
Step 2: N-Acetyl-D-glucosaminyldiphosphodolichol => N,N'-Chitobiosyldiphosphodolichol. UDP-N-acetyl-D-glucosamine + N-Acetyl-D-glucosaminyldiphosphodolichol <=> UDP + N,N'-Chitobiosyldiphosphodolichol (R05970, EC 2.4.1.141). Catalysed by beta-1,4-N-acetylglucosaminyltransferase: alg13 (121509058), zgc:92907 (121516001); beta-1,4-N-acetylglucosaminyltransferase: alg14 (121527403).
Step 3: N,N'-Chitobiosyldiphosphodolichol => (GlcNAc)2 (Man)1 (PP-Dol)1. GDP-D-mannose + N,N'-Chitobiosyldiphosphodolichol <=> GDP + G00003 (R05972, EC 2.4.1.142). Catalysed by beta-1,4-mannosyltransferase: alg1 (121503931).
Step 4: (GlcNAc)2 (Man)1 (PP-Dol)1 => (GlcNAc)2 (Man)2 (PP-Dol)1. GDP-D-mannose + G00003 <=> GDP + G00004 (R05973, EC 2.4.1.132). Catalysed by alpha-1,3/alpha-1,6-mannosyltransferase: alg2 (121513077).
Step 5: (GlcNAc)2 (Man)2 (PP-Dol)1 => (GlcNAc)2 (Man)3 (PP-Dol)1. GDP-D-mannose + G00004 <=> GDP + G00005 (R06238, EC 2.4.1.257). Catalysed by alpha-1,3/alpha-1,6-mannosyltransferase: alg2.
Step 6: (GlcNAc)2 (Man)3 (PP-Dol)1 => (GlcNAc)2 (Man)4 (PP-Dol)1. G00005 + GDP-D-mannose <=> G10526 + GDP (R06127, EC 2.4.1.131). Catalysed by alpha-1,2-mannosyltransferase: 121506057, 121522885.
Step 7: (GlcNAc)2 (Man)4 (PP-Dol)1 => (GlcNAc)2 (Man)5 (PP-Dol)1. G10526 + GDP-D-mannose <=> G00006 + GDP (R06128, EC 2.4.1.131). Catalysed by alpha-1,2-mannosyltransferase: 121506057, 121522885.
Step 8: (GlcNAc)2 (Man)5 (PP-Dol)1 => (GlcNAc)2 (Man)6 (PP-Dol)1. Dolichyl phosphate D-mannose + G00006 <=> Dolichyl phosphate + G10595 (R06258, EC 2.4.1.258). Catalysed by alpha-1,3-mannosyltransferase: alg3 (121519641).
Step 9: (GlcNAc)2 (Man)6 (PP-Dol)1 => (GlcNAc)2 (Man)7 (PP-Dol)1. Dolichyl phosphate D-mannose + G10595 <=> Dolichyl phosphate + G10596 (R06259, EC 2.4.1.259). Catalysed by alpha-1,2-mannosyltransferase: alg9 (121519342).
Step 10: (GlcNAc)2 (Man)7 (PP-Dol)1 => (GlcNAc)2 (Man)8 (PP-Dol)1. Dolichyl phosphate D-mannose + G10596 <=> Dolichyl phosphate + G10597 (R06260, EC 2.4.1.260). Catalysed by alpha-1,6-mannosyltransferase: alg12 (121505529).
Step 11: (GlcNAc)2 (Man)8 (PP-Dol)1 => (GlcNAc)2 (Man)9 (PP-Dol)1. Dolichyl phosphate D-mannose + G10597 <=> Dolichyl phosphate + G00007 (R06261, EC 2.4.1.261). Catalysed by alpha-1,2-mannosyltransferase: alg9.
Step 12: From the substrate of step 1: Dolichyl phosphate => Dolichyl beta-D-glucosyl phosphate. UDP-glucose + Dolichyl phosphate <=> UDP + Dolichyl beta-D-glucosyl phosphate (R01005, EC 2.4.1.117). Catalysed by dolichyl-phosphate beta-glucosyltransferase: alg5 (121518821).
Step 13: Dolichyl beta-D-glucosyl phosphate + (GlcNAc)2 (Man)9 (PP-Dol)1 => (Glc)1 (GlcNAc)2 (Man)9 (PP-Dol)1. Dolichyl D-glucosyl phosphate + G00007 <=> Dolichyl phosphate + G10598 (R06262, EC 2.4.1.267). Catalysed by alpha-1,3-glucosyltransferase: alg6 (121511844).
Step 14: (Glc)1 (GlcNAc)2 (Man)9 (PP-Dol)1 => (Glc)2 (GlcNAc)2 (Man)9 (PP-Dol)1. Dolichyl D-glucosyl phosphate + G10598 <=> Dolichyl phosphate + G10599 (R06263, EC 2.4.1.265). Catalysed by alpha-1,3-glucosyltransferase: alg8 (121518315).
Step 15: (Glc)2 (GlcNAc)2 (Man)9 (PP-Dol)1 => (Glc)3 (GlcNAc)2 (Man)9 (PP-Dol)1. Dolichyl D-glucosyl phosphate + G10599 <=> Dolichyl phosphate + G00008 (R06264, EC 2.4.1.256). Catalysed by alpha-1,2-glucosyltransferase: alg10 (121505231).

[N-glycan biosynthesis, complex type (module M00075, complete in this genome)]
Step 1: (GlcNAc)3 (Man)5 (Asn)1 => (GlcNAc)3 (Man)3 (Asn)1. G00013 + 2 H2O <=> G00014 + 2 alpha-D-Mannose (R05984, EC 3.2.1.114). Catalysed by alpha-mannosidase II: man2a2 (121514902), man2a1 (121524694).
Step 2: (GlcNAc)3 (Man)3 (Asn)1 => (GlcNAc)4 (Man)3 (Asn)1. UDP-N-acetyl-D-glucosamine + G00014 <=> UDP + G00015 (R05985, EC 2.4.1.143). Catalysed by alpha-1,6-mannosyl-glycoprotein beta-1,2-N-acetylglucosaminyltransferase: mgat2 (121520941), si:ch73-91k6.2 (121520955).
Step 3: (GlcNAc)4 (Man)3 (Asn)1 => (GlcNAc)5 (Man)3 (Asn)1. UDP-N-acetyl-D-glucosamine + G00015 <=> UDP + G00019 (R05986, EC 2.4.1.144). Catalysed by beta-1,4-mannosyl-glycoprotein beta-1,4-N-acetylglucosaminyltransferase: mgat3b (121508701).
Step 4: From the product of step 2: (GlcNAc)4 (Man)3 (Asn)1 => (GlcNAc)5 (Man)3 (Asn)1. UDP-N-acetyl-D-glucosamine + G00015 <=> UDP + G00020 (R05987, EC 2.4.1.145). Catalysed by alpha-1,3-mannosylglycoprotein beta-1,4-N-acetylglucosaminyltransferase A/B: 121506676, mgat4b (121515917), mgat4a (121522817).
Step 5: (GlcNAc)5 (Man)3 (Asn)1 => (GlcNAc)6 (Man)3 (Asn)1. UDP-N-acetyl-D-glucosamine + G00020 <=> UDP + G00021 (R05991, EC 2.4.1.155). Catalysed by alpha-1,3(6)-mannosylglycoprotein beta-1,6-N-acetyl-glucosaminyltransferase: mgat5 (121506333); mannosyl alpha-1,6-glycoprotein beta-1,6-N-acetyl-glucosaminyltransferase, isozyme B: 121503387.
Step 6: (GlcNAc)6 (Man)3 (Asn)1 => (GlcNAc)7 (Man)3 (Asn)1. UDP-N-acetyl-D-glucosamine + G00021 <=> UDP + G00022 (R05992, EC 2.4.1.201). Catalysed by alpha-1,3-mannosylglycoprotein beta-1,4-N-acetylglucosaminyltransferase C: mgat4c (121515449), 121515710, 121516959.
Step 7: From the product of step 2: (GlcNAc)4 (Man)3 (Asn)1 => Core fucose. GDP-L-fucose + G00015 <=> GDP + Core fucose (R05988, EC 2.4.1.68). Catalysed by glycoprotein 6-alpha-L-fucosyltransferase: fut8b (121521410).
Step 8: Core fucose => (Gal)2 (GlcNAc)4 (LFuc)1 (Man)3 (Asn)1. 2 UDP-D-galactose + Core fucose <=> 2 UDP + G00017 (R05989, EC 2.4.1.38). Catalysed by beta-1,4-galactosyltransferase 1: b4galt1l (121516558), 121527509, 121527692, 121527693; beta-1,4-galactosyltransferase 2: b4galt2 (121519912); beta-1,4-galactosyltransferase 3: si:dkey-199f5.8 (121513435), b4galt3 (121517984).
Step 9: (Gal)2 (GlcNAc)4 (LFuc)1 (Man)3 (Asn)1 => DS 3. 2 CMP-N-acetylneuraminate + G00017 <=> 2 CMP + DS 3 (R05990, EC 2.4.3.1). Catalysed by beta-galactoside alpha-2,6-sialyltransferase (sialyltransferase 1): st6gal1 (121519008).

[N-glycan precursor trimming (module M00073, complete in this genome)]
Step 1: (Glc)3 (GlcNAc)2 (Man)9 (Asn)1 => (Glc)2 (GlcNAc)2 (Man)9 (Asn)1. H2O + G00009 <=> beta-D-Glucose + G00171 (R05979, EC 3.2.1.106). Catalysed by mannosyl-oligosaccharide glucosidase: mogs (121508989).
Step 2: (Glc)2 (GlcNAc)2 (Man)9 (Asn)1 => (Glc)1 (GlcNAc)2 (Man)9 (Asn)1. H2O + G00171 <=> D-Glucose + G00010 (R05980, EC 3.2.1.207). Catalysed by mannosyl-oligosaccharide alpha-1,3-glucosidase: ganabb (121516309).
Step 3: (Glc)1 (GlcNAc)2 (Man)9 (Asn)1 => (GlcNAc)2 (Man)9 (Asn)1. H2O + G00010 <=> D-Glucose + G00011 (R05981, EC 3.2.1.207). Catalysed by mannosyl-oligosaccharide alpha-1,3-glucosidase: ganabb.
Step 4: (GlcNAc)2 (Man)9 (Asn)1 => (GlcNAc)2 (Man)8 (Asn)1. H2O + G00011 <=> D-Mannose + G10694 (R06722, EC 3.2.1.209). Catalysed by endoplasmic reticulum Man9GlcNAc2 1,2-alpha-mannosidase: 121509526, man1b1a (121524878).
Step 5: (GlcNAc)2 (Man)8 (Asn)1 => (GlcNAc)2 (Man)5 (Asn)1. G10694 + 3 H2O <=> G00012 + 3 D-Mannose (R12479, EC 3.2.1.113). Catalysed by mannosyl-oligosaccharide alpha-1,2-mannosidase: 121513594, man1a1 (121520915), man1a2 (121522409).

[Further reactions]
(Glc)3 (GlcNAc)2 (Man)9 (PP-Dol)1 + Protein asparagine => Dolichyl diphosphate + (Glc)3 (GlcNAc)2 (Man)9 (Asn)1. Protein asparagine + G00008 <=> Dolichyl diphosphate + G00009 (R05976, EC 2.4.99.18). Catalysed by dolichyl-diphosphooligosaccharide---protein glycosyltransferase subunit 4: ost4 (121521607); dolichyl-diphosphooligosaccharide---protein glycosyltransferase: 121513303, stt3a (121519323), 121523719; dolichyl-diphosphooligosaccharide---protein glycosyltransferase subunit 1 (ribophorin I): rpn1 (121506669); dolichyl-diphosphooligosaccharide---protein glycosyltransferase subunit 2 (ribophorin II): rpn2 (121507521); dolichyl-diphosphooligosaccharide---protein glycosyltransferase subunit DAD1/OST2: dad1 (121519667); dolichyl-diphosphooligosaccharide---protein glycosyltransferase subunit DDOST/WBP1: ddost (121517020); dolichyl-diphosphooligosaccharide---protein glycosyltransferase subunit MAGT1/TUSC3: tusc3 (121508570), 121516386; oligosaccharyltransferase complex subunit OSTC: ostc (121504128); transmembrane protein 258: tmem258 (121515226); dolichyl-diphosphooligosaccharide--protein glycosyltransferase subunit KCP2: krtcap2 (121513878).
Dolichol => Dolichyl phosphate. CTP + Dolichol <=> CDP + Dolichyl phosphate (R01018, EC 2.7.1.108). Catalysed by dolichol kinase: dolk (121524786).
GDP-mannose + Dolichyl phosphate => Dolichyl phosphate D-mannose. GDP-mannose + Dolichyl phosphate <=> GDP + Dolichyl phosphate D-mannose (R01009, EC 2.4.1.83). Catalysed by dolichol-phosphate mannosyltransferase: dpm1 (121516990); dolichol phosphate-mannose biosynthesis regulatory protein: dpm2 (121524753); dolichol-phosphate mannosyltransferase subunit 3: dpm3 (121524044).
(GlcNAc)2 (Man)5 (Asn)1 => (GlcNAc)3 (Man)5 (Asn)1. UDP-N-acetyl-D-glucosamine + G00012 <=> UDP + G00013 (R05983, EC 2.4.1.101). Catalysed by alpha-1,3-mannosyl-glycoprotein beta-1,2-N-acetylglucosaminyltransferase: mgat1a (121513826), mgat1b (121523901).
Dolichyl diphosphate => Dolichyl phosphate. Dolichyl diphosphate + H2O <=> Dolichyl phosphate + Orthophosphate (R01004, EC 3.6.1.43). Catalysed by dolichyldiphosphatase: dolpp1 (121525179).
Polyprenol => Dolichol. Dolichol + NADP+ <=> Polyprenol + NADPH + H+ (R12299, EC 1.3.1.94). Catalysed by 3-oxo-5-alpha-steroid 4-dehydrogenase 3 / polyprenol reductase: srd5a3 (121512392).
Polyprenol => ditrans,polycis-Polyprenal. Polyprenol + NAD+ <=> ditrans,polycis-Polyprenal + NADH + H+ (R13402, EC 1.1.1.441). Catalysed by polyprenol dehydrogenase [NAD(P)H]: 121522803.
ditrans,polycis-Polyprenal => Dolichal. Dolichal + NADP+ <=> ditrans,polycis-Polyprenal + NADPH + H+ (R13444, EC 1.3.1.94). Catalysed by 3-oxo-5-alpha-steroid 4-dehydrogenase 3 / polyprenol reductase: srd5a3.
Dolichal => Dolichol. Dolichol + NADP+ <=> Dolichal + NADPH + H+ (R13403, EC 1.1.1.441). Catalysed by polyprenol dehydrogenase [NAD(P)H]: 121522803.

[Interactions and regulation (reference wiring, genes placed by orthology)]
man1b1a/121509526 [MAN1B] is linked to man1a1/man1a2/121513594 [MAN1A_C] (relation type not given).
man1a1/man1a2/121513594 [MAN1A_C] is linked to mgat1a/mgat1b (relation type not given).

[Other genes on the map]
st6gal2a (121522671): beta-galactoside alpha-2,6-sialyltransferase 2 [K00779; EC 2.4.3.1]

[Modules complete in this genome]
N-glycan precursor biosynthesis (M00055)
N-glycosylation by oligosaccharyltransferase (M00072)
N-glycan precursor trimming (M00073)
N-glycan biosynthesis, complex type (M00075)
